Organism: Arabidopsis thaliana
Source: MapMan bin assignment (MapMan store resource 532)

Genes assigned to this bin (1):
- AT1G75340 (Zinc finger C-x8-C-x5-C-x3-H type family protein)

MapMan bin: Protein translocation > nucleus > nuclear pore complex (NPC) > cytoplasmic filaments > nucleoporin (CG1)
Identifier: 23.5.1.7.2
Parent bin: Protein translocation > nucleus > nuclear pore complex (NPC) > cytoplasmic filaments
